Fatty acid beta-oxidation in Cyclobacterium qasimii

Class: Lipid metabolism. Proteins placed by automatic annotation (unreviewed entries).

Member: 3-hydroxyacyl-CoA dehydrogenase (EC 1.1.1.35). Genes: CQA01_16180 (A0A512CA54)
  a (3S)-3-hydroxyacyl-CoA + NAD(+) = a 3-oxoacyl-CoA + NADH + H(+) [RHEA:22432]
